Pyrimidine salvage in Salinicola tamaricis F01

Genome GCF_003006155.1 (Gammaproteobacteria); 5 of 11 orthologous groups present.

- Cdd, Cytidine deaminase (COG0295; EC 3.5.4.5): CN538_RS02455 (WP_106418453.1, 144 aa)
  (1) cytidine + H2O + H(+) = uridine + NH4(+). (2) 2'-deoxycytidine + H2O + H(+) = 2'-deoxyuridine + NH4(+)
- SsnA, Cytosine deaminase (COG0402; EC 3.5.4.1): CN538_RS17680 (WP_106420283.1, 444 aa)
  cytosine + H2O + H(+) = uracil + NH4(+)
- DeoA, Thymidine phosphorylase (COG0213; EC 2.4.2.4): CN538_RS02440 (WP_277985143.1, 296 aa), CN538_RS23995 (WP_277985142.1, 72 aa)
  thymidine + phosphate = 2-deoxy-alpha-D-ribose 1-phosphate + thymine
- NrdA, Ribonucleotide reductase alpha subunit (COG0209; EC 1.17.4.1): CN538_RS08890 (WP_106419199.1, 723 aa)
  a 2'-deoxyribonucleoside 5'-diphosphate + [thioredoxin]-disulfide + H2O = a ribonucleoside 5'-diphosphate + [thioredoxin]-dithiol
- URH1, Pyrimidine-specific ribonucleoside hydrolase (COG1957; EC 3.2.2.8): CN538_RS17240 (WP_106420232.1, 316 aa)
  a pyrimidine ribonucleoside + H2O = a pyrimidine nucleobase + D-ribose
Not found in this genome: Upp (COG0035), PyrR (COG2065), Udk (COG0572), NrdB (COG0208), Tdk (COG1435), Udp (COG2820)
